EMBL GEMs Phormidesmis priestleyi ULC007: Glycine and Serine Metabolism
Organism: Phormidesmis priestleyi ULC007
7 reactions and 5 genes.
The model file names no subsystems; reactions are grouped by the subsystem or pathway that their identifiers have in BiGG, VMH, KEGG or MetaCyc, so a group may be only a fragment of its pathway.

1. Alanine glyoxylate aminotransferase  irreversible, EC 2.6.1.44
   L-Alanine + Glyoxylate <=> Glycine + Pyruvate  (cytosol)
   Genes: WP_073070114.1

2. Glycine hydroxymethyltransferase, reversible, EC 2.1.2.1
   L-Serine + 5,6,7,8-Tetrahydrofolate <=> Glycine + H2O + 5,10-Methylenetetrahydrofolate  (cytosol)
   Genes: WP_073070060.1

3. Glycine C-acetyltransferase, EC 2.3.1.37
   Acetyl-CoA + Glycine <=> L-2-Amino-3-oxobutanoate + Coenzyme A  (cytosol)
   Genes: WP_073071824.1

4. Phosphoglycerate dehydrogenase, EC 1.1.1.95
   3-Phospho-D-glycerate + Nicotinamide adenine dinucleotide => 3-Phosphohydroxypyruvate + H+ + Nicotinamide adenine dinucleotide - reduced  (cytosol)
   Genes: WP_073070536.1

5. Phosphoserine transaminase, EC 2.6.1.52
   3-Phosphohydroxypyruvate + L-Glutamate => 2-Oxoglutarate + O-Phospho-L-serine  (cytosol)

6. L-serine deaminase, EC 4.3.1.19
   L-Serine => Ammonium + Pyruvate  (cytosol)
   Genes: WP_073074744.1

7. L-threonine dehydrogenase, EC 1.1.1.103
   Nicotinamide adenine dinucleotide + L-Threonine => L-2-Amino-3-oxobutanoate + H+ + Nicotinamide adenine dinucleotide - reduced  (cytosol)

Genes: WP_073070114.1, WP_073070060.1, WP_073071824.1, WP_073070536.1, WP_073074744.1